2781983.3 (emmamglass/ProbioticsAndWomensHealth): Valine, leucine and isoleucine biosynthesis
Organism: Brachybacterium epidermidis
17 reactions and 11 genes.
The model file names no subsystems; reactions are grouped by the subsystem or pathway that their identifiers have in BiGG, VMH, KEGG or MetaCyc, so a group may be only a fragment of its pathway.
The model names genes by KEGG entries, such as brv:CFK39_11760. These are probably homologs, not this organism's own genes.

- L-Valine + Pyruvate <-> 3-Methyl-2-oxobutanoate + L-Alanine in the cytosol. Valine--Pyruvate Aminotransferase (EC 2.6.1.66), encoded by brv:CFK39_11760.
- H2O + Acetyl-CoA + 3-Methyl-2-oxobutanoate -> 2-Isopropylmalate + CoA + H+ in the cytosol. 2-Isopropylmalate Synthase (EC 2.3.3.13, 4.1.3.12), encoded by rim:ROI_02210 or bfa:Bfae_18750 or bfa:Bfae_17210.
- 2-Isopropylmalate <-> 2-Isopropylmaleate + H2O in the cytosol. Isopropylmalate Isomerase (EC 4.2.1.33), encoded by brz:CFK38_09615 or brr:C1N80_09625.
- 3-Isopropylmalate <-> H2O + 2-Isopropylmaleate in the cytosol. Isopropylmalate Isomerase (EC 4.2.1.33), encoded by brz:CFK38_09615 or brr:C1N80_09625.
- 2 Pyruvate + H+ -> CO2 + (2S)-2-hydroxy-2-methyl-3-oxobutanoate in the cytosol. (S)-2-acetolactate pyruvate-lyase (carboxylating) (EC 2.2.1.6, 4.1.3.18), encoded by brr:C1N80_09520 or brr:C1N80_09515.
- NADPH + H+ + (2S)-2-hydroxy-2-methyl-3-oxobutanoate <-> (2R)-2,3-dihydroxy-3-methylbutanoate + NADP in the cytosol. (R)-2,3-Dihydroxy-3-methylbutanoate:NADP+ oxidoreductase (isomerizing) (EC 1.1.1.86), encoded by bfa:Bfae_18790.
- (2R)-2,3-dihydroxy-3-methylbutanoate -> H2O + 3-Methyl-2-oxobutanoate in the cytosol. (R)-2,3-Dihydroxy-3-methylbutanoate hydro-lyase (EC 4.2.1.9), encoded by brv:CFK39_01835.
- (2S)-2-hydroxy-2-methyl-3-oxobutanoate <-> 2-Oxo-3-hydroxyisovalerate in the cytosol. (S)-2-Acetolactate methylmutase (EC 1.1.1.86, 5.4.99.3), encoded by bfa:Bfae_18790.
- NADP + 2,3-Dihydroxy-isovalerate <-> NADPH + H+ + 2-Oxo-3-hydroxyisovalerate in the cytosol. (R)-2,3-Dihydroxy-3-methylbutanoate:NADP+ oxidoreductase (EC 1.1.1.86), encoded by bfa:Bfae_18790.
- 2,3-Dihydroxy-3-methylvalerate + NADP <-> NADPH + H+ + (R)-3-Hydroxy-3-methyl-2-oxopentanoate in the cytosol. (R)-2,3-Dihydroxy-3-methylpentanoate:NADP+ oxidoreductase (EC 1.1.1.86), encoded by bfa:Bfae_18790.
- 2-Aceto-2-hydroxybutanoate <-> (R)-3-Hydroxy-3-methyl-2-oxopentanoate in the cytosol. (S)-2-Aceto-2-hydroxybutanoate:NADP+ oxidoreductase (isomerizing) (EC 1.1.1.86, 5.4.99.3), encoded by bfa:Bfae_18790.
- D-Citramalate <-> H2O + Citraconate in the cytosol. (R)-2-Methylmalate Hydro-Lyase (EC 4.2.1.35), encoded by brz:CFK38_09615 or brr:C1N80_09625.
- Citraconate + H2O <-> D-erythro-3-Methylmalate in the cytosol. 2-methylmaleate hydratase, encoded by brz:CFK38_09615 or brr:C1N80_09625.
- NAD + D-erythro-3-Methylmalate -> NADH + CO2 + 2-Oxobutyrate in the cytosol. (2R,3S)-3-methylmalate:NAD+ oxidoreductase (EC 1.1.1.85), encoded by brr:C1N80_09535.
- Pyruvate + H+ + 2-Oxobutyrate <-> CO2 + 2-Aceto-2-hydroxybutanoate in the cytosol. Acetolactate Synthase (EC 2.2.1.6), encoded by brr:C1N80_09520 or brr:C1N80_09515.
- NAD + 3-Isopropylmalate <-> 2-isopropyl-3-oxosuccinate + NADH + H+ in the cytosol. (2R,3S)-3-isopropylmalate:NAD+ oxidoreductase (EC 1.1.1.85), encoded by brr:C1N80_09535.
- 2,3-Dihydroxy-3-methylvalerate -> H2O + 3MOP in the cytosol. Dihydroxy-Acid Dehydratase (EC 4.2.1.9), encoded by brv:CFK39_01835.